# Glycosylphosphatidylinositol (GPI)-anchor biosynthesis - Oryza brachyantha (malo sina)
KEGG pathway obr00563
Organism: Oryza brachyantha (malo sina) (Eukaryotes > Plants > Monocots > Grass family)
Projected from a reference pathway through KEGG orthologs, so not all of it need apply to this organism.
Class: Metabolism > Glycan biosynthesis and metabolism

GPI-anchor biosynthesis, core oligosaccharide (module M00065, partly present)
1) 1-Phosphatidyl-D-myo-inositol => (GlcNAc)1 (Ino-P)1. UDP-N-acetyl-D-glucosamine + 1-Phosphatidyl-D-myo-inositol <=> UDP + G00143 (R05916, EC 2.4.1.198). Catalysed by phosphatidylinositol N-acetylglucosaminyltransferase subunit A: 102704821; phosphatidylinositol N-acetylglucosaminyltransferase subunit H: 102704801; phosphatidylinositol N-acetylglucosaminyltransferase subunit C: 102715543; phosphatidylinositol N-acetylglucosaminyltransferase subunit Q: 102709433; phosphatidylinositol N-acetylglucosaminyltransferase subunit P: 102714902.
2) (GlcNAc)1 (Ino-P)1 => (GlcN)1 (Ino-P)1. G00143 + H2O <=> G00144 + Acetate (R05917, EC 3.5.1.89). Catalysed by N-acetylglucosaminylphosphatidylinositol deacetylase: 102720790.
3) (GlcN)1 (Ino-P)1 => (GlcN)1 (Ino(acyl)-P)1. G00144 + Palmitoyl-CoA <=> G00145 + CoA (R05918, EC 2.3.-.-). Catalysed by glucosaminylphosphatidylinositol acyltransferase: 102718915.
4) (GlcN)1 (Ino(acyl)-P)1 => (GlcN)1 (Ino(acyl)-P)1 (Man)1. Dolichyl phosphate D-mannose + G00145 <=> Dolichyl phosphate + G00146 (R05919, EC 2.4.1.-). Catalysed by GPI mannosyltransferase 1 subunit M: 102708319; GPI mannosyltransferase 1 subunit X: 102714247.
5) (GlcN)1 (Ino(acyl)-P)1 (Man)1 <=> (GlcN)1 (Ino(acyl)-P)1 (Man)2. G00146 + Dolichyl phosphate D-mannose <=> G13128 + Dolichyl phosphate (R12350, EC 2.4.1.-). Catalysed by GPI mannosyltransferase 2: 102707829.
6) (GlcN)1 (Ino(acyl)-P)1 (Man)2 <=> (GlcN)1 (Ino(acyl)-P)1 (Man)2 (EtN)1 (P)1. G13128 + Phosphatidylethanolamine <=> G00148 + 1,2-Diacyl-sn-glycerol (R12351, EC 2.7.-.-). Catalysed by GPI ethanolamine phosphate transferase 1: 102715547.
7) (GlcN)1 (Ino(acyl)-P)1 (Man)2 (EtN)1 (P)1 => (GlcN)1 (Ino(acyl)-P)1 (Man)3 (EtN)1 (P)1. Dolichyl phosphate D-mannose + G00148 <=> Dolichyl phosphate + G00149 (R05922, EC 2.4.1.-). Catalysed by GPI mannosyltransferase 3: 102703836.
8) (GlcN)1 (Ino(acyl)-P)1 (Man)3 (EtN)1 (P)1 => (GlcN)1 (Ino(acyl)-P)1 (Man)3 (EtN)2 (P)2. Phosphatidylethanolamine + G00149 <=> 1,2-Diacyl-sn-glycerol + G13044 (R08107, EC 2.7.-.-). Catalysed by GPI ethanolamine phosphate transferase 2/3 subunit F: 102704316; GPI ethanolamine phosphate transferase 3 subunit O: 102711418.
9) (GlcN)1 (Ino(acyl)-P)1 (Man)3 (EtN)2 (P)2 => (GlcN)1 (Ino(acyl)-P)1 (Man)3 (EtN)3 (P)3. Phosphatidylethanolamine + G13044 <=> 1,2-Diacyl-sn-glycerol + G13152 (R12702, EC 2.7.-.-). Catalysed by GPI ethanolamine phosphate transferase 2/3 subunit F: 102704316; ethanolamine phosphate transferase 2 subunit G: 102722467.

GPI-anchor remodeling (module M00983, partly present)
1) C22970 => C22971. C22970 + H2O <=> C22971 + Hexadecanoic acid (R13398, EC 3.-.-.-). Catalysed by GPI inositol-deacylase: 102716063.
2) C22971 => C22963. C22971 + H2O <=> C22963 + Ethanolamine phosphate (R13399, EC 3.1.-.-). Catalysed by ethanolamine phosphate phosphodiesterase: 102708512, 102702017.
3) C22963 => C22964. C22963 + H2O <=> C22964 + Unsaturated fatty acid (R13394, EC 3.1.1.-). Catalysed by post-GPI attachment to proteins factor 3: 102707245, 102717954.
4) C22964 => C22965. Reaction R13396. No gene is listed for this step.

Further reactions
  (GlcN)1 (Ino(acyl)-P)1 (Man)4 (EtN)1 (P)1 + Phosphatidylethanolamine => (GlcN)1 (Ino(acyl)-P)1 (Man)4 (EtN)2 (P)2. Phosphatidylethanolamine + G00140 <=> 1,2-Diacyl-sn-glycerol + G00141 (R05923, EC 2.7.-.-). Catalysed by GPI ethanolamine phosphate transferase 2/3 subunit F: 102704316; GPI ethanolamine phosphate transferase 3 subunit O: 102711418.
  (GlcN)1 (Ino(acyl)-P)1 (Man)4 (EtN)2 (P)2 + Phosphatidylethanolamine => (GlcN)1 (Ino(acyl)-P)1 (Man)4 (EtN)3 (P)3. Phosphatidylethanolamine + G00141 <=> 1,2-Diacyl-sn-glycerol + G00151 (R05924, EC 2.7.-.-). Catalysed by GPI ethanolamine phosphate transferase 2/3 subunit F: 102704316; ethanolamine phosphate transferase 2 subunit G: 102722467.
  C22972 => Hexadecanoic acid + C22966. C22972 + H2O <=> C22966 + Hexadecanoic acid (R12687, EC 3.-.-.-). Catalysed by GPI inositol-deacylase: 102716063.

Other genes on the map
  102722174: glycosylphosphatidylinositol anchor attachment 1 protein isoform X1 [K05289]
  102706817: putative GPI-anchor transamidase [K05290]
  102700678: GPI transamidase component PIG-S [K05291]
  102712483: GPI transamidase component PIG-T [K05292]
  102718899: phosphatidylinositol glycan anchor biosynthesis class U protein-like [K05293]
